Pathway: Toluene degradation - Salinibacterium sp. dk2585
KEGG pathway sald00623
Organism: Salinibacterium sp. dk2585 (Prokaryotes > Bacteria > Actinomycetota > Salinibacterium)
Projected from a reference pathway through KEGG orthologs, so not all of it need apply to this organism.
Class: Metabolism > Xenobiotics biodegradation and metabolism

Toluene degradation, toluene => benzoate (module M00538, partly present)
Step 1: Toluene => Benzyl alcohol. Reaction R02550. No gene is listed for this step.
Step 2: Benzyl alcohol => Benzaldehyde. Benzyl alcohol + NAD+ <=> Benzaldehyde + NADH + H+ (R01763, EC 1.1.1.90). Catalysed by aryl-alcohol dehydrogenase: FVA74_02530.
Step 3: Benzaldehyde => Benzoate. Benzaldehyde + NAD+ + H2O <=> Benzoate + NADH + H+ (R01419, EC 1.2.1.28). Catalysed by benzaldehyde dehydrogenase (NAD): FVA74_01420, FVA74_01585, FVA74_03345.

Further reactions
  3-Cresol => 2,3-Dihydroxytoluene. 3-Cresol + Oxygen + NADPH + H+ <=> 2,3-Dihydroxytoluene + NADP+ + H2O (R03566, EC 1.14.13.7). Catalysed by phenol 2-monooxygenase (NADPH): FVA74_00650.
  3-Hydroxybenzaldehyde => 3-Hydroxybenzoate. 3-Hydroxybenzaldehyde + NAD+ + H2O <=> 3-Hydroxybenzoate + NADH + H+ (R07667, EC 1.2.1.28). Catalysed by benzaldehyde dehydrogenase (NAD): FVA74_01420, FVA74_01585, FVA74_03345.
  4-Cresol => 4-Hydroxybenzaldehyde. 4-Cresol + 4 Oxidized azurin + H2O <=> 4-Hydroxybenzaldehyde + 4 Reduced azurin + 4 H+ (R02675, EC 1.17.9.1). Catalysed by 4-cresol dehydrogenase (hydroxylating) flavoprotein subunit: FVA74_01425.
  4-Hydroxybenzaldehyde => 4-Hydroxybenzoate. 4-Hydroxybenzaldehyde + NAD+ + H2O <=> 4-Hydroxybenzoate + NADH + H+ (R01293, EC 1.2.1.28). Catalysed by benzaldehyde dehydrogenase (NAD): FVA74_01420, FVA74_01585, FVA74_03345.
  3-Chloro-2-methyldienelactone => 3-Chloro-2-methylmaleylacetate. 3-Chloro-2-methyldienelactone + H2O <=> 3-Chloro-2-methylmaleylacetate (R09220, EC 3.1.1.45). Catalysed by carboxymethylenebutenolidase: FVA74_04435.
  2-Chloro-5-methyl-cis-dienelactone => 2-Chloro-5-methylmaleylacetate. 2-Chloro-5-methyl-cis-dienelactone + H2O <=> 2-Chloro-5-methylmaleylacetate (R09222, EC 3.1.1.45). Catalysed by carboxymethylenebutenolidase: FVA74_04435.
  2,4-Dimethylphenol => 4-Hydroxy-3-methylbenzaldehyde. 2,4-Dimethylphenol + 4 Oxidized azurin + H2O <=> 4-Hydroxy-3-methylbenzaldehyde + 4 Reduced azurin + 4 H+ (R11194, EC 1.17.9.1). Catalysed by 4-cresol dehydrogenase (hydroxylating) flavoprotein subunit: FVA74_01425.
